Organism: Drosophila melanogaster
Source: FlyCyc (gene list; steps from MetaCyc) (computationally predicted pathway/genome database)

Reactions in order:
1. D-glucopyranose + ATP => D-glucopyranose 6-phosphate + ADP + H+ (EC 2.7.1.1, 2.7.1.2)
2. α-D-glucose 6-phosphate <=> β-D-fructofuranose 6-phosphate (EC 5.3.1.9)
3. L-glutamine + β-D-fructofuranose 6-phosphate <=> L-glutamate + D-glucosamine 6-phosphate (EC 2.6.1.16)
4. D-glucosamine 6-phosphate + acetyl-CoA => N-acetyl-D-glucosamine 6-phosphate + H+ + coenzyme A (EC 2.3.1.4)
5. N-acetyl-D-glucosamine 6-phosphate => N-acetyl-α-D-glucosamine 1-phosphate (EC 5.4.2.3)
6. UTP + N-acetyl-α-D-glucosamine 1-phosphate + H+ => UDP-N-acetyl-α-D-glucosamine + diphosphate (EC 2.7.7.23)

Genes (5): Gnpnat, Gfat2, Gfat1, mmy, nst

The pathway described above is: UDP-N-acetyl-D-glucosamine biosynthesis II

Identifier: UDPNACETYLGALSYN-PWY
Synonyms: UDP-N-acetylgalactosamine biosynthesis; hexosamine biosynthetic pathway
Pathway class: UDP-N-acetyl-D-glucosamine Biosynthesis
Part of: chitin biosynthesis
Expected taxonomic range: Eukaryota
References: PMID 20559485, 14555471, 16408321

Summary (from the reference record of this pathway):
In both eukaryotes and prokaryotes, sugar and amino sugar residues are converted to sugar nucleotides prior to their incorporation into structural polysaccharides via UDP-sugar transferases. In this pathway, UDP-N-acetyl-D-glucosamine (UDP-GlcNAc) is the amino sugar nucleotide donor of N-acetyl-D-glucosamine (GlcNAc) residues for the biosynthesis of glycosylated proteins and cell surface structures. Two variations of this pathway exist, one in eukaryotes and one in prokaryotes. In the eukaryotic pathway shown here, fructose-6-phosphate produced during glycolysis (see pathway glycolysis III (from glucose)) is transaminated and isomerized to glucosamine-6-phosphate, followed by acetylation to N-acetyl-D-glucosamine-6-phosphate, isomerization to N-acetyl-D-glucosamine-1-phosphate, and uridylation to UDP-GlcNAc. In prokaryotes, the first and last reactions are similar to those of eukaryotes, but in the second and third reactions, glucosamine-6-phosphate is isomerized to glucosamine-1-phosphate, followed by its N acetylation to N-acetyl-D-glucosamine-1-phosphate (see pathway UDP-N-acetyl-D-glucosamine biosynthesis I). Reviewed in [PMID 16408321].

In eukaryotes this cytosolic pathway is highly regulated. UDP-GlcNAc donates GlcNAc residues for the biosynthesis of several classes of compounds, including N-linked glycans (see pathway protein N-glycosylation (eukaryotic, high mannose)), glycosylphosphatidylinositol (GPI)-anchored proteins, glycolipids, and chitin, a homopolymer of GlcNac (in [PMID 14555471]). This pathway has been well studied both genetically and biochemically in yeast. The first committed, rate-limiting, step in hexosamine de novo biosynthesis is catalyzed by glucosamine-6-phosphate synthase (glutamine-fructose-6-phosphate amidotransferase). It is essentially irreversible and is regulated at the transcriptional and posttranslational levels, including feedback inhibition by UDP-GlcNAc (reviewed in [PMID 16408321]).

In some bacteria, some fungi (but not yeast), and metazoa, UDP-GlcNAc can be converted to UDP-N-acetyl-D-galactosamine by UDP-N-acetyl-D-glucosamine 4-epimerase. N-acetyl-D-galactosamine is a component of several different kinds of cell surface structures and glycosylated proteins (see pathway UDP-N-acetyl-D-galactosamine biosynthesis I). A UDP-N-acetylglucosamine 2-epimerase (EC 5.1.3.14) produces UDP-N-acetyl-D-mannosamine for N-glycosylated mannoprotein biosynthesis. Reviewed in [PMID 16408321].
